UDP-alpha-D-glucuronate biosynthesis in Thiobacillus denitrificans

Class: Nucleotide-sugar biosynthesis. Proteins placed by automatic annotation (unreviewed entries).

Sub-pathway: UDP-alpha-D-glucuronate from UDP-alpha-D-glucose
Step 1 of 1: UDP-glucose 6-dehydrogenase (EC 1.1.1.22). Genes: ABW22_13155 (A0A119CV20), ABW22_11030 (A0A119CVJ0)
  UDP-alpha-D-glucose + 2 NAD(+) + H2O = UDP-alpha-D-glucuronate + 2 NADH + 3 H(+) [RHEA:23596]
